# Fatty acid biosynthesis - Lactuca sativa (garden lettuce)
KEGG pathway lsv00061
Organism: Lactuca sativa (garden lettuce) (Eukaryotes > Plants > Eudicots > Daisy family)
Projected from a reference pathway through KEGG orthologs, so not all of it need apply to this organism.
Class: Metabolism > Lipid metabolism

## Fatty acid biosynthesis, elongation (module M00083, complete in this genome)
1) Acetyl-[acyl-carrier protein] + Malonyl-[acyl-carrier protein] => Acetoacetyl-[acp]. Acetyl-[acyl-carrier protein] + Malonyl-[acyl-carrier protein] <=> Acetoacetyl-[acp] + CO2 + Acyl-carrier protein (R04355, EC 2.3.1.179). Catalysed by 3-oxoacyl-[acyl-carrier-protein] synthase II: LOC111894835 (111894835), LOC111898760 (111898760), LOC111899106 (111899106), LOC111890873 (111890873), LOC111894226 (111894226), LOC111894290 (111894290), LOC111914732 (111914732), LOC111905154 (111905154), LOC111902818 (111902818), LOC111909389 (111909389), LOC111909396 (111909396), LOC111916822 (111916822), LOC111916824 (111916824), LOC111921809 (111921809), LOC111921822 (111921822), LOC111921825 (111921825), LOC111883554 (111883554).
2) Acetoacetyl-[acp] <=> (3R)-3-Hydroxybutanoyl-[acyl-carrier protein]. (3R)-3-Hydroxybutanoyl-[acyl-carrier protein] + NADP+ <=> Acetoacetyl-[acp] + NADPH + H+ (R04533, EC 1.1.1.100). Catalysed by 3-oxoacyl-[acyl-carrier protein] reductase: 111905329, 111905330, 111884389, 111884467.
3) (3R)-3-Hydroxybutanoyl-[acyl-carrier protein] <=> But-2-enoyl-[acyl-carrier protein]. (3R)-3-Hydroxybutanoyl-[acyl-carrier protein] <=> But-2-enoyl-[acyl-carrier protein] + H2O (R04428, EC 4.2.1.59). Catalysed by 3-hydroxyacyl-[acyl-carrier-protein] dehydratase: 111899019.
4) But-2-enoyl-[acyl-carrier protein] <=> Butyryl-[acp]. Butyryl-[acp] + NAD+ <=> But-2-enoyl-[acyl-carrier protein] + NADH + H+ (R04429, EC 1.3.1.9). Catalysed by enoyl-[acyl-carrier protein] reductase I: 111891898, 111890240. Alternatively: Butyryl-[acp] + NADP+ <=> But-2-enoyl-[acyl-carrier protein] + NADPH + H+ (R04430, EC 1.3.1.10, 1.3.1.-). Catalysed by enoyl-[acyl-carrier protein] reductase I: 111891898, 111890240; mitochondrial enoyl-[acyl-carrier protein] reductase / trans-2-enoyl-CoA reductase: LOC111886574 (111886574).
5) Butyryl-[acp] + Malonyl-[acyl-carrier protein] => 3-Oxohexanoyl-[acp]. Butyryl-[acp] + Malonyl-[acyl-carrier protein] <=> 3-Oxohexanoyl-[acp] + CO2 + Acyl-carrier protein (R04952, EC 2.3.1.179). Catalysed by 3-oxoacyl-[acyl-carrier-protein] synthase II: LOC111894835, LOC111898760, LOC111899106, LOC111890873, LOC111894226, LOC111894290, LOC111914732, LOC111905154, LOC111902818, LOC111909389, LOC111909396, LOC111916822, LOC111916824, LOC111921809, LOC111921822, LOC111921825, LOC111883554.
6) 3-Oxohexanoyl-[acp] <=> (3R)-3-Hydroxyhexanoyl-[acyl-carrier protein]. (3R)-3-Hydroxyhexanoyl-[acyl-carrier protein] + NADP+ <=> 3-Oxohexanoyl-[acp] + NADPH + H+ (R04953, EC 1.1.1.100). Catalysed by 3-oxoacyl-[acyl-carrier protein] reductase: 111905329, 111905330, 111884389, 111884467.
7) (3R)-3-Hydroxyhexanoyl-[acyl-carrier protein] <=> trans-Hex-2-enoyl-[acp]. (3R)-3-Hydroxyhexanoyl-[acyl-carrier protein] <=> trans-Hex-2-enoyl-[acp] + H2O (R04954, EC 4.2.1.59). Catalysed by 3-hydroxyacyl-[acyl-carrier-protein] dehydratase: 111899019.
8) trans-Hex-2-enoyl-[acp] <=> Hexanoyl-[acp]. Hexanoyl-[acp] + NAD+ <=> trans-Hex-2-enoyl-[acp] + NADH + H+ (R04955, EC 1.3.1.9). Catalysed by enoyl-[acyl-carrier protein] reductase I: 111891898, 111890240. Alternatively: Hexanoyl-[acp] + NADP+ <=> trans-Hex-2-enoyl-[acp] + NADPH + H+ (R04956, EC 1.3.1.10, 1.3.1.-). Catalysed by enoyl-[acyl-carrier protein] reductase I: 111891898, 111890240; mitochondrial enoyl-[acyl-carrier protein] reductase / trans-2-enoyl-CoA reductase: LOC111886574.
9) Hexanoyl-[acp] + Malonyl-[acyl-carrier protein] => 3-Oxooctanoyl-[acp]. Hexanoyl-[acp] + Malonyl-[acyl-carrier protein] <=> 3-Oxooctanoyl-[acp] + CO2 + Acyl-carrier protein (R04957, EC 2.3.1.179). Catalysed by 3-oxoacyl-[acyl-carrier-protein] synthase II: LOC111894835, LOC111898760, LOC111899106, LOC111890873, LOC111894226, LOC111894290, LOC111914732, LOC111905154, LOC111902818, LOC111909389, LOC111909396, LOC111916822, LOC111916824, LOC111921809, LOC111921822, LOC111921825, LOC111883554.
10) 3-Oxooctanoyl-[acp] <=> (3R)-3-Hydroxyoctanoyl-[acyl-carrier protein]. (3R)-3-Hydroxyoctanoyl-[acyl-carrier protein] + NADP+ <=> 3-Oxooctanoyl-[acp] + NADPH + H+ (R04536, EC 1.1.1.100). Catalysed by 3-oxoacyl-[acyl-carrier protein] reductase: 111905329, 111905330, 111884389, 111884467.
11) (3R)-3-Hydroxyoctanoyl-[acyl-carrier protein] <=> trans-Oct-2-enoyl-[acp]. (3R)-3-Hydroxyoctanoyl-[acyl-carrier protein] <=> trans-Oct-2-enoyl-[acp] + H2O (R04537, EC 4.2.1.59). Catalysed by 3-hydroxyacyl-[acyl-carrier-protein] dehydratase: 111899019.
12) trans-Oct-2-enoyl-[acp] <=> Octanoyl-[acp]. Octanoyl-[acp] + NAD+ <=> trans-Oct-2-enoyl-[acp] + NADH + H+ (R04958, EC 1.3.1.9). Catalysed by enoyl-[acyl-carrier protein] reductase I: 111891898, 111890240. Alternatively: Octanoyl-[acp] + NADP+ <=> trans-Oct-2-enoyl-[acp] + NADPH + H+ (R04959, EC 1.3.1.10, 1.3.1.-). Catalysed by enoyl-[acyl-carrier protein] reductase I: 111891898, 111890240; mitochondrial enoyl-[acyl-carrier protein] reductase / trans-2-enoyl-CoA reductase: LOC111886574.
13) Octanoyl-[acp] + Malonyl-[acyl-carrier protein] => 3-Oxodecanoyl-[acp]. Octanoyl-[acp] + Malonyl-[acyl-carrier protein] <=> 3-Oxodecanoyl-[acp] + CO2 + Acyl-carrier protein (R04960, EC 2.3.1.179). Catalysed by 3-oxoacyl-[acyl-carrier-protein] synthase II: LOC111894835, LOC111898760, LOC111899106, LOC111890873, LOC111894226, LOC111894290, LOC111914732, LOC111905154, LOC111902818, LOC111909389, LOC111909396, LOC111916822, LOC111916824, LOC111921809, LOC111921822, LOC111921825, LOC111883554.
14) 3-Oxodecanoyl-[acp] <=> (3R)-3-Hydroxydecanoyl-[acyl-carrier protein]. (3R)-3-Hydroxydecanoyl-[acyl-carrier protein] + NADP+ <=> 3-Oxodecanoyl-[acp] + NADPH (R04534, EC 1.1.1.100). Catalysed by 3-oxoacyl-[acyl-carrier protein] reductase: 111905329, 111905330, 111884389, 111884467.
15) (3R)-3-Hydroxydecanoyl-[acyl-carrier protein] <=> trans-Dec-2-enoyl-[acp]. (3R)-3-Hydroxydecanoyl-[acyl-carrier protein] <=> trans-Dec-2-enoyl-[acp] + H2O (R04535, EC 4.2.1.59). Catalysed by 3-hydroxyacyl-[acyl-carrier-protein] dehydratase: 111899019.
16) trans-Dec-2-enoyl-[acp] <=> Decanoyl-[acp]. Decanoyl-[acp] + NAD+ <=> trans-Dec-2-enoyl-[acp] + NADH + H+ (R04961, EC 1.3.1.9). Catalysed by enoyl-[acyl-carrier protein] reductase I: 111891898, 111890240. Alternatively: Decanoyl-[acp] + NADP+ <=> trans-Dec-2-enoyl-[acp] + NADPH + H+ (R04962, EC 1.3.1.10, 1.3.1.-). Catalysed by enoyl-[acyl-carrier protein] reductase I: 111891898, 111890240; mitochondrial enoyl-[acyl-carrier protein] reductase / trans-2-enoyl-CoA reductase: LOC111886574.
17) Decanoyl-[acp] + Malonyl-[acyl-carrier protein] => 3-Oxododecanoyl-[acp]. Decanoyl-[acp] + Malonyl-[acyl-carrier protein] <=> 3-Oxododecanoyl-[acp] + CO2 + Acyl-carrier protein (R04963, EC 2.3.1.179). Catalysed by 3-oxoacyl-[acyl-carrier-protein] synthase II: LOC111894835, LOC111898760, LOC111899106, LOC111890873, LOC111894226, LOC111894290, LOC111914732, LOC111905154, LOC111902818, LOC111909389, LOC111909396, LOC111916822, LOC111916824, LOC111921809, LOC111921822, LOC111921825, LOC111883554.
18) 3-Oxododecanoyl-[acp] <=> (3R)-3-Hydroxydodecanoyl-[acyl-carrier protein]. (3R)-3-Hydroxydodecanoyl-[acyl-carrier protein] + NADP+ <=> 3-Oxododecanoyl-[acp] + NADPH + H+ (R04964, EC 1.1.1.100). Catalysed by 3-oxoacyl-[acyl-carrier protein] reductase: 111905329, 111905330, 111884389, 111884467.
19) (3R)-3-Hydroxydodecanoyl-[acyl-carrier protein] <=> trans-Dodec-2-enoyl-[acp]. (3R)-3-Hydroxydodecanoyl-[acyl-carrier protein] <=> trans-Dodec-2-enoyl-[acp] + H2O (R04965, EC 4.2.1.59). Catalysed by 3-hydroxyacyl-[acyl-carrier-protein] dehydratase: 111899019.
20) trans-Dodec-2-enoyl-[acp] <=> Dodecanoyl-[acyl-carrier protein]. Dodecanoyl-[acyl-carrier protein] + NAD+ <=> trans-Dodec-2-enoyl-[acp] + NADH + H+ (R04724, EC 1.3.1.9). Catalysed by enoyl-[acyl-carrier protein] reductase I: 111891898, 111890240. Alternatively: Dodecanoyl-[acyl-carrier protein] + NADP+ <=> trans-Dodec-2-enoyl-[acp] + NADPH + H+ (R04725, EC 1.3.1.10, 1.3.1.-). Catalysed by enoyl-[acyl-carrier protein] reductase I: 111891898, 111890240; mitochondrial enoyl-[acyl-carrier protein] reductase / trans-2-enoyl-CoA reductase: LOC111886574.
21) Dodecanoyl-[acyl-carrier protein] + Malonyl-[acyl-carrier protein] => 3-Oxotetradecanoyl-[acp]. Dodecanoyl-[acyl-carrier protein] + Malonyl-[acyl-carrier protein] <=> 3-Oxotetradecanoyl-[acp] + CO2 + Acyl-carrier protein (R04726, EC 2.3.1.179). Catalysed by 3-oxoacyl-[acyl-carrier-protein] synthase II: LOC111894835, LOC111898760, LOC111899106, LOC111890873, LOC111894226, LOC111894290, LOC111914732, LOC111905154, LOC111902818, LOC111909389, LOC111909396, LOC111916822, LOC111916824, LOC111921809, LOC111921822, LOC111921825, LOC111883554.
22) 3-Oxotetradecanoyl-[acp] <=> (3R)-3-Hydroxytetradecanoyl-[acyl-carrier protein]. (3R)-3-Hydroxytetradecanoyl-[acyl-carrier protein] + NADP+ <=> 3-Oxotetradecanoyl-[acp] + NADPH + H+ (R04566, EC 1.1.1.100). Catalysed by 3-oxoacyl-[acyl-carrier protein] reductase: 111905329, 111905330, 111884389, 111884467.
23) (3R)-3-Hydroxytetradecanoyl-[acyl-carrier protein] <=> trans-Tetradec-2-enoyl-[acp]. (3R)-3-Hydroxytetradecanoyl-[acyl-carrier protein] <=> trans-Tetradec-2-enoyl-[acp] + H2O (R04568, EC 4.2.1.59). Catalysed by 3-hydroxyacyl-[acyl-carrier-protein] dehydratase: 111899019.
24) trans-Tetradec-2-enoyl-[acp] <=> Tetradecanoyl-[acp]. Tetradecanoyl-[acp] + NAD+ <=> trans-Tetradec-2-enoyl-[acp] + NADH + H+ (R04966, EC 1.3.1.9). Catalysed by enoyl-[acyl-carrier protein] reductase I: 111891898, 111890240. Alternatively: Tetradecanoyl-[acp] + NADP+ <=> trans-Tetradec-2-enoyl-[acp] + NADPH + H+ (R04967, EC 1.3.1.10, 1.3.1.-). Catalysed by enoyl-[acyl-carrier protein] reductase I: 111891898, 111890240; mitochondrial enoyl-[acyl-carrier protein] reductase / trans-2-enoyl-CoA reductase: LOC111886574.
25) Tetradecanoyl-[acp] + Malonyl-[acyl-carrier protein] => 3-Oxohexadecanoyl-[acp]. Tetradecanoyl-[acp] + Malonyl-[acyl-carrier protein] <=> 3-Oxohexadecanoyl-[acp] + CO2 + Acyl-carrier protein (R04968, EC 2.3.1.179). Catalysed by 3-oxoacyl-[acyl-carrier-protein] synthase II: LOC111894835, LOC111898760, LOC111899106, LOC111890873, LOC111894226, LOC111894290, LOC111914732, LOC111905154, LOC111902818, LOC111909389, LOC111909396, LOC111916822, LOC111916824, LOC111921809, LOC111921822, LOC111921825, LOC111883554.
26) 3-Oxohexadecanoyl-[acp] <=> (3R)-3-Hydroxypalmitoyl-[acyl-carrier protein]. (3R)-3-Hydroxypalmitoyl-[acyl-carrier protein] + NADP+ <=> 3-Oxohexadecanoyl-[acp] + NADPH + H+ (R04543, EC 1.1.1.100). Catalysed by 3-oxoacyl-[acyl-carrier protein] reductase: 111905329, 111905330, 111884389, 111884467.
27) (3R)-3-Hydroxypalmitoyl-[acyl-carrier protein] <=> trans-Hexadec-2-enoyl-[acp]. (3R)-3-Hydroxypalmitoyl-[acyl-carrier protein] <=> trans-Hexadec-2-enoyl-[acp] + H2O (R04544, EC 4.2.1.59). Catalysed by 3-hydroxyacyl-[acyl-carrier-protein] dehydratase: 111899019.
28) trans-Hexadec-2-enoyl-[acp] <=> Hexadecanoyl-[acp]. Hexadecanoyl-[acp] + NAD+ <=> trans-Hexadec-2-enoyl-[acp] + NADH + H+ (R04969, EC 1.3.1.9). Catalysed by enoyl-[acyl-carrier protein] reductase I: 111891898, 111890240. Alternatively: Hexadecanoyl-[acp] + NADP+ <=> trans-Hexadec-2-enoyl-[acp] + NADPH + H+ (R04970, EC 1.3.1.10, 1.3.1.-). Catalysed by enoyl-[acyl-carrier protein] reductase I: 111891898, 111890240; mitochondrial enoyl-[acyl-carrier protein] reductase / trans-2-enoyl-CoA reductase: LOC111886574.

## Fatty acid biosynthesis, initiation (module M00082, complete in this genome)
1) Acetyl-CoA <=> Malonyl-CoA. ATP + Acetyl-CoA + HCO3- <=> ADP + Orthophosphate + Malonyl-CoA (R00742, EC 6.4.1.2). Catalysed by acetyl-CoA carboxylase, biotin carboxylase subunit: CAC2 (111914647); acetyl-CoA carboxylase carboxyl transferase subunit alpha: CAC3 (111906760); acetyl-CoA carboxylase carboxyl transferase subunit beta: LOC122197375 (122197375), accD (3772810), 128126401, LOC128127048 (128127048), 128129014, 128129522, 128129552, 128132742, 128133220, 128133465, 122195724; acetyl-CoA carboxylase biotin carboxyl carrier protein: 111891077, 111910491; acetyl-CoA carboxylase / biotin carboxylase 1: 111921286.
2) Malonyl-CoA => Malonyl-[acyl-carrier protein]. Malonyl-CoA + Acyl-carrier protein <=> CoA + Malonyl-[acyl-carrier protein] (R01626, EC 2.3.1.39). Catalysed by [acyl-carrier-protein] S-malonyltransferase: EMB3147 (111912883).
3) From the substrate of step 1: Acetyl-CoA => Acetyl-[acyl-carrier protein]. Reaction R01624. No gene is listed for this step.
4) Acetyl-[acyl-carrier protein] + Malonyl-[acyl-carrier protein] => Acetoacetyl-[acp]. Reaction R04355 (LOC111894835, LOC111898760, LOC111899106, LOC111890873, LOC111894226, LOC111894290, LOC111914732, LOC111905154, LOC111902818, LOC111909389, LOC111909396, LOC111916822, LOC111916824, LOC111921809, LOC111921822, LOC111921825, LOC111883554), as in step 1 of module M00083.
* Alternative to steps 3-4: Acetyl-CoA + Malonyl-[acyl-carrier protein] => Acetoacetyl-[acp]. Acetyl-CoA + Malonyl-[acyl-carrier protein] <=> Acetoacetyl-[acp] + CoA + CO2 (R10707, EC 2.3.1.180). Catalysed by 3-oxoacyl-[acyl-carrier-protein] synthase III: LOC111902047 (111902047), LOC111877669 (111877669), LOC111879636 (111879636).

## Further reactions
* Hexadecanoic acid => Palmitoyl-CoA. ATP + Hexadecanoic acid + CoA <=> AMP + Palmitoyl-CoA + Diphosphate (R01280, EC 6.2.1.3). Catalysed by long-chain-fatty-acid---CoA ligase: LACS4 (111898781), LOC111896906 (111896906), LOC111896959 (111896959), LOC111896980 (111896980), LOC111890812 (111890812), LOC111890814 (111890814), LOC111918794 (111918794), LACS8 (111900494), LOC111904771 (111904771), LOC111876018 (111876018), LOC111878066 (111878066), LOC111878886 (111878886), LOC111882622 (111882622), LACS9 (111885806).
* Acyl-[acyl-carrier protein] + Malonyl-[acyl-carrier protein] => 3-Oxoacyl-[acyl-carrier protein]. Acyl-[acyl-carrier protein] + Malonyl-[acyl-carrier protein] <=> 3-Oxoacyl-[acyl-carrier protein] + CO2 + Acyl-carrier protein (R02768, EC 2.3.1.179). Catalysed by 3-oxoacyl-[acyl-carrier-protein] synthase II: LOC111894835, LOC111898760, LOC111899106, LOC111890873, LOC111894226, LOC111894290, LOC111914732, LOC111905154, LOC111902818, LOC111909389, LOC111909396, LOC111916822, LOC111916824, LOC111921809, LOC111921822, LOC111921825, LOC111883554.
* 3-Oxoacyl-[acyl-carrier protein] <=> (3R)-3-Hydroxyacyl-[acyl-carrier protein]. (3R)-3-Hydroxyacyl-[acyl-carrier protein] + NADP+ <=> 3-Oxoacyl-[acyl-carrier protein] + NADPH + H+ (R02767, EC 1.1.1.100). Catalysed by 3-oxoacyl-[acyl-carrier protein] reductase: 111905329, 111905330, 111884389, 111884467.
* (3R)-3-Hydroxyacyl-[acyl-carrier protein] <=> trans-2,3-Dehydroacyl-[acyl-carrier protein]. (3R)-3-Hydroxyacyl-[acyl-carrier protein] <=> trans-2,3-Dehydroacyl-[acyl-carrier protein] + H2O (R10208, EC 4.2.1.59). Catalysed by 3-hydroxyacyl-[acyl-carrier-protein] dehydratase: 111899019.
* trans-2,3-Dehydroacyl-[acyl-carrier protein] <=> Acyl-[acyl-carrier protein]. Acyl-[acyl-carrier protein] + NAD+ <=> trans-2,3-Dehydroacyl-[acyl-carrier protein] + NADH + H+ (R01403, EC 1.3.1.9). Catalysed by enoyl-[acyl-carrier protein] reductase I: 111891898, 111890240.
* trans-2,3-Dehydroacyl-[acyl-carrier protein] <=> Acyl-[acyl-carrier protein]. Acyl-[acyl-carrier protein] + NADP+ <=> trans-2,3-Dehydroacyl-[acyl-carrier protein] + NADPH + H+ (R01404, EC 1.3.1.10, 1.3.1.-). Catalysed by enoyl-[acyl-carrier protein] reductase I: 111891898, 111890240; mitochondrial enoyl-[acyl-carrier protein] reductase / trans-2-enoyl-CoA reductase: LOC111886574.
* Hexadecanoyl-[acp] + Malonyl-[acyl-carrier protein] => 3-Oxostearoyl-[acp]. Hexadecanoyl-[acp] + Malonyl-[acyl-carrier protein] <=> 3-Oxostearoyl-[acp] + Acyl-carrier protein + CO2 (R07762, EC 2.3.1.179). Catalysed by 3-oxoacyl-[acyl-carrier-protein] synthase II: LOC111894835, LOC111898760, LOC111899106, LOC111890873, LOC111894226, LOC111894290, LOC111914732, LOC111905154, LOC111902818, LOC111909389, LOC111909396, LOC111916822, LOC111916824, LOC111921809, LOC111921822, LOC111921825, LOC111883554.
* 3-Oxostearoyl-[acp] <=> (3R)-3-Hydroxyoctadecanoyl-[acyl-carrier protein]. 3-Oxostearoyl-[acp] + NADPH + H+ <=> (3R)-3-Hydroxyoctadecanoyl-[acyl-carrier protein] + NADP+ (R07763, EC 1.1.1.100). Catalysed by 3-oxoacyl-[acyl-carrier protein] reductase: 111905329, 111905330, 111884389, 111884467.
* (3R)-3-Hydroxyoctadecanoyl-[acyl-carrier protein] <=> (2E)-Octadecenoyl-[acp]. (3R)-3-Hydroxyoctadecanoyl-[acyl-carrier protein] <=> (2E)-Octadecenoyl-[acp] + H2O (R07764, EC 2.3.1.-, 4.2.1.-). Catalysed by 3-hydroxyacyl-[acyl-carrier-protein] dehydratase: 111899019.
* (2E)-Octadecenoyl-[acp] <=> Octadecanoyl-[acyl-carrier protein]. (2E)-Octadecenoyl-[acp] + NADH + H+ <=> Octadecanoyl-[acyl-carrier protein] + NAD+ (R07765, EC 1.3.1.9). Catalysed by enoyl-[acyl-carrier protein] reductase I: 111891898, 111890240.
* Octadecanoyl-[acyl-carrier protein] => Oleoyl-[acyl-carrier protein]. Octadecanoyl-[acyl-carrier protein] + 2 Reduced ferredoxin + Oxygen + 2 H+ <=> Oleoyl-[acyl-carrier protein] + 2 Oxidized ferredoxin + 2 H2O (R03370, EC 1.14.19.2). Catalysed by acyl-[acyl-carrier protein] desaturase: 111876863, SSI2 (111885943).
* Oleoyl-[acyl-carrier protein] => (9Z)-Octadecenoic acid. Oleoyl-[acyl-carrier protein] + H2O <=> Acyl-carrier protein + (9Z)-Octadecenoic acid (R02814, EC 3.1.2.14). Catalysed by fatty acyl-ACP thioesterase A: FATA (111903525), 111885522.
* Octadecanoyl-[acyl-carrier protein] => Octadecanoic acid. Octadecanoyl-[acyl-carrier protein] + H2O <=> Acyl-carrier protein + Octadecanoic acid (R08163, EC 3.1.2.14). Catalysed by fatty acyl-ACP thioesterase A: FATA, 111885522.
* Octanoyl-[acp] => Octanoic acid. Octanoyl-[acp] + H2O <=> Acyl-carrier protein + Octanoic acid (R08157, EC 3.1.2.21). Catalysed by fatty acyl-ACP thioesterase B: LOC111897947 (111897947), LOC111897954 (111897954), LOC111897955 (111897955), LOC111897957 (111897957), 111891607, LOC111897937 (111897937), LOC111877545 (111877545), LOC111877561 (111877561), LOC111882802 (111882802), LOC111883800 (111883800), LOC111885680 (111885680).
* Decanoyl-[acp] => Decanoic acid. Decanoyl-[acp] + H2O <=> Acyl-carrier protein + Decanoic acid (R08158, EC 3.1.2.21). Catalysed by fatty acyl-ACP thioesterase B: LOC111897947, LOC111897954, LOC111897955, LOC111897957, 111891607, LOC111897937, LOC111877545, LOC111877561, LOC111882802, LOC111883800, LOC111885680.
* Dodecanoyl-[acyl-carrier protein] => Dodecanoic acid. Dodecanoyl-[acyl-carrier protein] + H2O <=> Acyl-carrier protein + Dodecanoic acid (R04014, EC 3.1.2.14, 3.1.2.21). Catalysed by fatty acyl-ACP thioesterase B: LOC111897947, LOC111897954, LOC111897955, LOC111897957, 111891607, LOC111897937, LOC111877545, LOC111877561, LOC111882802, LOC111883800, LOC111885680.
* Tetradecanoyl-[acp] => Tetradecanoic acid. Tetradecanoyl-[acp] + H2O <=> Acyl-carrier protein + Tetradecanoic acid (R08159, EC 3.1.2.14). Catalysed by fatty acyl-ACP thioesterase B: LOC111897947, LOC111897954, LOC111897955, LOC111897957, 111891607, LOC111897937, LOC111877545, LOC111877561, LOC111882802, LOC111883800, LOC111885680.
* Hexadecanoyl-[acp] => Hexadecanoic acid. Hexadecanoyl-[acp] + H2O <=> Acyl-carrier protein + Hexadecanoic acid (R01706, EC 3.1.2.14). Catalysed by fatty acyl-ACP thioesterase B: LOC111897947, LOC111897954, LOC111897955, LOC111897957, 111891607, LOC111897937, LOC111877545, LOC111877561, LOC111882802, LOC111883800, LOC111885680.
* Hexadecanoyl-[acp] => Hexadecenoyl-[acyl-carrier protein]. Hexadecanoyl-[acp] + 2 Reduced ferredoxin + Oxygen + 2 H+ <=> Hexadecenoyl-[acyl-carrier protein] + 2 Oxidized ferredoxin + 2 H2O (R08161, EC 1.14.19.2). Catalysed by acyl-[acyl-carrier protein] desaturase: 111876863, SSI2.
* Hexadecenoyl-[acyl-carrier protein] => (9Z)-Hexadecenoic acid. Hexadecenoyl-[acyl-carrier protein] + H2O <=> Acyl-carrier protein + (9Z)-Hexadecenoic acid (R08162, EC 3.1.2.14). Catalysed by fatty acyl-ACP thioesterase A: FATA, 111885522.
* Long-chain fatty acid => Long-chain acyl-CoA. ATP + Long-chain fatty acid + CoA <=> AMP + Diphosphate + Long-chain acyl-CoA (R00390, EC 6.2.1.3). Catalysed by long-chain-fatty-acid---CoA ligase: LACS4, LOC111896906, LOC111896959, LOC111896980, LOC111890812, LOC111890814, LOC111918794, LACS8, LOC111904771, LOC111876018, LOC111878066, LOC111878886, LOC111882622, LACS9.
* Malonate => Malonyl-CoA. ATP + Malonate + CoA <=> AMP + Diphosphate + Malonyl-CoA (R12300, EC 6.2.1.76, 6.2.1.-). Catalysed by malonyl-CoA/methylmalonyl-CoA synthetase: AAE13 (111900808).
* Long-chain acyl-[acyl-carrier protein] => Long-chain fatty acid. Long-chain acyl-[acyl-carrier protein] + H2O <=> Acyl-carrier protein + Long-chain fatty acid (R12329, EC 3.1.2.14, 3.1.2.21). Catalysed by fatty acyl-ACP thioesterase B: LOC111897947, LOC111897954, LOC111897955, LOC111897957, 111891607, LOC111897937, LOC111877545, LOC111877561, LOC111882802, LOC111883800, LOC111885680; fatty acyl-ACP thioesterase A: FATA, 111885522.

## Other genes on the map
* MTACP-1 (111898700): acyl carrier protein 1, mitochondrial [K03955]
* MTACP3 (111905486): acyl carrier protein 3, mitochondrial [K03955]
* MTACP2 (111902996): acyl carrier protein 2, mitochondrial [K03955]

## Modules complete in this genome
* beta-Oxidation, acyl-CoA synthesis (M00086)
* Fatty acid biosynthesis, initiation (M00082)
* Fatty acid biosynthesis, elongation (M00083)
